EMBL GEMs Acinetobacter nectaris CIP 110549, a genome-scale metabolic model of Acinetobacter nectaris CIP 110549: subsystems with one or two reactions
The model file names no subsystems; reactions are grouped by the subsystem or pathway that their identifiers have in BiGG, VMH, KEGG or MetaCyc, so a group may be only a fragment of its pathway.

Tyrosine metabolism
- H2O + NAD+ + 2-Hydroxy-5-carboxymethylmuconate-Semialdehyde => 2 H+ + NADH + 5-Carboxymethyl-2-hydroxymuconate in the cytosol. 4 carboxy 2 hydroxymuconate 6 semialdehyde dehydrogenase (EC 1.2.1.60), no gene assigned.
- 2-Hydroxyhepta-2-4-dienedioate <=> 2-Oxohept-3-ene-1,7-dioate in the cytosol. 2-hydroxyhepta-2,4-diene-1,7-dioate isomerase, encoded by WP_023273369.1.

Aminosugars metabolism
- N-Acetyl-D-glucosamine 6-phosphate <=> N-Acetyl-D-glucosamine 1-phosphate in the cytosol. Phosphoacetylglucosamine mutase (EC 5.4.2.3), no gene assigned.

Carbohydrate Metabolism
- (S)-2-Acetolactate + H+ => CO2 + R Acetoin in the cytosol. Acetolactate decarboxylase (EC 4.1.1.5), encoded by WP_023271886.1.

Fatty Acid Degradation
- Crotonoyl-CoA + H+ + NADH => Butanoyl-CoA + NAD+ in the cytosol. Acyl-CoA dehydrogenase (butanoyl-CoA) (EC 1.3.99.2), encoded by WP_023272063.1.
- H+ + Trans-Hex-2-enoyl-CoA + NADH => Hexanoyl-CoA (n-C6:0CoA) + NAD+ in the cytosol. Acyl-CoA dehydrogenase (hexanoyl-CoA) (EC 1.3.1.44), encoded by WP_023272063.1.

Alternate Carbon, Butanediol Metabolism
- CoA + NAD+ + R Acetoin => Acetaldehyde + Acetyl-CoA + H+ + NADH in the cytosol. Acetoin dehydrogenase, no gene assigned.

Nucleotides and nucleic acids
- ATP + Deoxycytidine => ADP + DCMP + H+ in the cytosol. Deoxycytidine kinase (EC 2.7.1.145, 2.7.1.213, 2.7.1.74), no gene assigned.
- ATP + Deoxyinosine => ADP + DIMP in the cytosol. Deoxyinosine kinase, no gene assigned.

Coenzymes and prosthetic groups
- 5-amino-1-(5-phospho-D-ribosyl)imidazole + H2O => 4-Amino-5-hydroxymethyl-2-methylpyrimidine + Glycolaldehyde + 0.5 O2 + Phosphate in the cytosol. 4 amino 5 hydroxymethyl 2 methylpyrimidine synthetase, encoded by WP_023273547.1.

IMP Biosynthesis
- 5-amino-1-(5-phospho-D-ribosyl)imidazole + CO2 <=> 5-amino-1-(5-phospho-D-ribosyl)imidazole-4-carboxylate + H+ in the cytosol. Phosphoribosylaminoimidazole carboxylase (EC 4.1.1.21), encoded by WP_023274060.1 and WP_023274061.1.

TCA cycle
- NAD+ + Dihydrolipoamide => H+ + NADH + Lipoamide in the cytosol. Pyruvate dehydrogenase (dihydrolipoamide dehydrogenase) reversible (EC 1.8.1.4), encoded by WP_023272502.1.
- 2-Oxoglutarate + H+ + Lipoamide <=> CO2 + S Succinyldihydrolipoamide in the cytosol. Oxoglutarate dehydrogenase (lipoamide) (EC 1.2.4.2), encoded by WP_023272504.1.

Glycerolipid metabolism
- D-Glyceraldehyde + H+ + NADPH => Glycerol + NADP+ in the cytosol. Alcohol dehydrogenase  glycerol  NADP (EC 1.1.1.72), encoded by WP_023274074.1.

Redox Metabolism
- Formaldehyde + H2O + NAD+ => Formate + 2 H+ + NADH in the cytosol. Aldehyde dehydrogenase  formaldehyde  NAD (EC 1.2.1.46), encoded by WP_023274022.1.

ATP-driven transport
- ATP [cytosol] + H2O [cytosol] + L-Arginine [extracellular space] => ADP [cytosol] + L-Arginine [cytosol] + H+ [cytosol] + Phosphate [cytosol]. L-arginine transport via ABC system (EC 3.6.3.21), encoded by WP_023273175.1 and WP_023273176.1 and WP_023273177.1 and WP_023273178.1.
- ATP [cytosol] + H2O [cytosol] + L-Lysine [extracellular space] => ADP [cytosol] + H+ [cytosol] + L-Lysine [cytosol] + Phosphate [cytosol]. L-lysine transport via ABC system (EC 3.6.3.21), encoded by WP_023273175.1 and WP_023273176.1 and WP_023273177.1 and WP_023273178.1.

ARG transport
- Ornithine [cytosol] + L-Arginine [extracellular space] <=> L-Arginine [cytosol] + Ornithine [extracellular space]. Arginine/ornithine antiporter, encoded by WP_023274034.1.

Alternate Carbon and Nitrogen source, Amines and Polyamines Metabolism
- Betaine aldehyde + H2O + NADP+ => Glycine betaine + 2 H+ + NADPH in the cytosol. Betaine-aldehyde dehydrogenase (EC 1.2.1.8), encoded by WP_023272491.1.
- H2O + Choline sulfate => Choline + H+ + Sulfate in the cytosol. CHOLINE-SULFATASE-RXN (EC 3.1.6.6), no gene assigned.

Aromatic Compound degradation
- CoA + 4 H+ + O-Succinylbenzoyl-CoA <=> Succinyl-CoA + Benzoyl-CoA in the cytosol. Benzoylsuccinyl-CoA thiolase, no gene assigned.
- 4 H+ + Succinyl-CoA + Benzoate <=> Succinate + Benzoyl-CoA in the cytosol. Succinyl:benzoate CoA transferase, no gene assigned.

Other Amino Acid Metabolism
- Choline + NAD+ => Betaine aldehyde + H+ + NADH in the cytosol. Choline dehydrogenase (EC 1.1.1.1), encoded by WP_023272492.1 or WP_023272524.1.
- D-Alanine + H2O + O2 => Hydrogen peroxide + Ammonium + Pyruvate in the cytosol. D amino acid oxidase (EC 1.4.3.3), encoded by WP_023272665.1.

Transport, ABC system
- ATP [cytosol] + H2O [cytosol] + Choline sulfate [periplasm] => ADP [cytosol] + H+ [cytosol] + Phosphate [cytosol] + Choline sulfate [cytosol]. Choline sulfate ABC transporter, no gene assigned.

Pyrimidine metabolism
- CTP + H+ + H2O => Ammonium + UTP in the cytosol. DCTP deaminase (EC 3.5.4.13), encoded by WP_023273668.1.

Riboflavin metabolism
- GTP + 3 H2O => Formate + 2 H+ + Diphosphate + 2 5 Diamino 6 hydroxy 4 5 phosphoribosylamino pyrimidine in the cytosol. GTP cyclohydrolase II, encoded by WP_023272911.1 or WP_040331975.1.
- H+ + H2O + 2 5 Diamino 6 hydroxy 4 5 phosphoribosylamino pyrimidine => 5-Amino-6-(5'-phosphoribosylamino)uracil + Ammonium in the cytosol. Diaminohydroxyphosphoribosylaminopyrimidine deaminase, encoded by WP_023273574.1.

Valine, leucine and isoleucine degradation
- H2O + 2-Methylprop-2-enoyl-CoA => (S)-3-Hydroxyisobutyryl-CoA in the cytosol. 3-hydroxyacyl-CoA dehydratase (3-hydroxyisobutyryl-CoA) (mitochondria) (EC 4.2.1.17), no gene assigned.

Energy Metabolism
- 2 Fe3+ [extracellular space] + Ubiquinol [cytosol] => 2 Fe2+ [extracellular space] + 2 H+ [extracellular space] + Ubiquinone [cytosol]. Quinon:iron(III) oxidoreductase, no gene assigned.

Membrane bioenergetics
- FMN + H+ + NADPH => NADP+ + Flavin mononucleotide reduced in the cytosol. FMN reductase  NADPH dependent, no gene assigned.

Photosynthesis
- H+ + NADP+ + 2 Reduced ferredoxin <=> NADPH + 2 Oxidized ferredoxin in the cytosol. Ferredoxin---NADP+ reductase (EC 1.18.1.2), no gene assigned.
- H+ + NADPH + 0.5 O2 => H2O + NADP+ in the cytosol. Mehler reaction (EC 1.6.3.2), encoded by WP_023273774.1.

Galactose metabolism
- H2O + Tryptophanyl-beta-D-glucuronide => D-Glucuronate + H+ + L-Tryptophan in the cytosol. Beta-glucuronidase (tryptophanyl), no gene assigned.
- L-Tryptophan + UDP-D-glucuronate <=> UDP + Tryptophanyl-beta-D-glucuronide in the cytosol. Glucuronosyltransferase (tryptophanyl), no gene assigned.

Glyoxylate and dicarboxylate metabolism
- Glycine + H2O + O2 => Glyoxylate + Hydrogen peroxide + Ammonium in the cytosol. Glycine oxidase (EC 1.4.3.19, 1.4.3.3), encoded by WP_023272665.1.

Calvin cycle/Pentose phosphate pathway
- (R)-S-Lactoylglutathione <=> Reduced glutathione + Methylglyoxal in the cytosol. Glyoxalase I; Ni-dependent (EC 4.4.1.5), encoded by WP_023271810.1.

Glutathione metabolism
- 2 Reduced glutathione + Hydrogen peroxide => Oxidized glutathione + 2 H2O in the cytosol. Glutathione peridoxase (EC 1.11.1.9), encoded by WP_023272138.1 or WP_023274001.1.
- Reduced glutathione + H2O => Cys-Gly + L-Glutamate in the cytosol. Glutathione hydralase (periplasmic) (EC 3.4.19, 3.4.19.13), no gene assigned.

Butanoate metabolism
- CO2 + H2O <=> H+ + Bicarbonate in the cytosol. HCO3 equilibration reaction (EC 4.2.1.1), encoded by WP_023273849.1 (can also be spontaneous).

Channel-type facilitator
- Potassium [cytosol] + H+ [extracellular space] => H+ [cytosol] + Potassium [extracellular space]. Potassium transport out via proton antiport, encoded by WP_023273046.1 or WP_023273047.1 or WP_023273050.1 or WP_023273051.1 or WP_040331992.1.

Anaplerotic Pathway
- Menaquinol 8 + 2 Pyruvate + Dihydrolipoyl carrier protein LarG <=> 2 D-Lactate + Menaquinone 8 + Lipoyl carrier protein LarG in the cytosol. Lactate dehydrogenase, no gene assigned.

Starch and sucrose metabolism
- H2O + Maltose => 2 D-Glucose in the cytosol. Alpha glucosidase (EC 3.2.1.20), encoded by WP_023272602.1.

Polyprenyl Metabolism
- 2-C-methyl-D-erythritol 2,4-cyclodiphosphate + H+ => 1-hydroxy-2-methyl-2-(E)-butenyl 4-diphosphate + H2O in the cytosol. 2C-methyl-D-erythritol 2,4 cyclodiphosphate dehydratase, encoded by WP_023272967.1.

Propanoate metabolism
- CoA + NAD+ + (S)-Methylmalonate semialdehyde => CO2 + NADH + Propanoyl-CoA in the cytosol. (S)-Methylmalonate semialdehyde:NAD+ oxidoreductase (CoA-propanoylating) (EC 1.2.1.27), encoded by WP_023274123.1.

NAD Metabolism
- ATP + Deamino-NAD+ + L-Glutamine + H2O => AMP + L-Glutamate + H+ + NAD+ + Diphosphate in the cytosol. Nicotinate-mononucleotide adenylyltransferase (EC 6.3.5.1), encoded by WP_023273690.1.

Other
- H+ + Ammonia <=> Ammonium in the cytosol. Ammomnium proton dissociation, spontaneous (no gene).

Biomass and maintenance functions
- ATP + H2O => ADP + H+ + Phosphate in the cytosol. Nucleoside-triphosphatase (ATP) (EC 3.6.4.9), encoded by WP_023272992.1 or WP_023274056.1 or WP_040332173.1.
- ATP + H2O => ADP + H+ + Phosphate in the cytosol. ATP maintenance requirement (EC 3.6.1.15, 3.6.1.3, 3.6.1.5), spontaneous (no gene).

Nitrite metabolism
- Nitrate + Reduced thioredoxin => H2O + Nitrite + Oxidized thioredoxin in the cytosol. NTRARz, encoded by WP_023271948.1.

ORN transport
- ATP [cytosol] + H2O [cytosol] + Ornithine [extracellular space] => ADP [cytosol] + H+ [cytosol] + Ornithine [cytosol] + Phosphate [cytosol]. Ornithine transport via ABC system (EC 3.6.3.21), encoded by WP_023273175.1 and WP_023273176.1 and WP_023273177.1 and WP_023273178.1.

Amino Acid Metabolism
- N2-Acetyl-L-ornithine + L-Glutamate <=> N-Acetyl-L-glutamate + Ornithine in the cytosol. Ornithine transacetylase (EC 2.3.1.35), encoded by WP_023272049.1 or WP_023272834.1.

Folate biosynthesis
- Chorismate + Ammonium => 4-amino-4-deoxychorismate + H2O in the cytosol. PABB (EC 2.6.1.85), encoded by WP_023273634.1.

Gluconeogenesis
- H+ + Pyruvate + Lipoamide => CO2 + S-Acetyldihydrolipoamide in the cytosol. Pyruvate dehydrogenase (lipoamide) (EC 1.2.4.1), encoded by WP_023273203.1.
- CoA + S-Acetyldihydrolipoamide <=> Acetyl-CoA + Dihydrolipoamide in the cytosol. Pyruvate dehydrogenase (dihydrolipoamide) reversible (EC 2.3.1.12), encoded by WP_023273202.1.

Respiration
- ATP + Diphosphate => ADP + Inorganic triphosphate in the cytosol. Polyphosphate kinase, encoded by WP_023273037.1 or WP_023273852.1.
- ATP + Phosphate => ADP + Diphosphate in the cytosol. Polyphosphate kinase, encoded by WP_023273037.1.

Vitamin B6 metabolism
- O2 + Pyridoxine => Hydrogen peroxide + Pyridoxal in the cytosol. Pyridoxine oxidase (EC 1.4.3.5), encoded by WP_023273198.1.

Pyridoxine Metabolism
- 2 Hydrogen peroxide + Pyridoxamine => 2 H2O + Ammonium + 0.5 O2 + Pyridoxal in the cytosol. Pyridoxal oxidase (EC 1.4.3.5), encoded by WP_023273198.1.

Amino acids and related molecules
- H2O + S-Ribosyl-L-homocysteine => L-Homocysteine + D-Ribose in the cytosol. 5 deoxyribos 5 ylhomocysteinase (EC 4.4.1.21), no gene assigned.

Oxidoreduction of electron transfer metabolites
- H+ + NADPH + Succinyl-CoA <=> CoA + NADP+ + Succinic semialdehyde in the cytosol. Succinyl-coA reductase (NADPH) (EC 1.2.1.76), encoded by WP_023273267.1.

SUC transport
- ATP [cytosol] + H2O [cytosol] + Sucrose [extracellular space] => ADP [cytosol] + H+ [cytosol] + Phosphate [cytosol] + Sucrose [cytosol]. Sucrose transport in via ABC transport, no gene assigned.

Cofactor and Prosthetic Group Metabolism
- Hydrogen peroxide + Reduced thioredoxin => 2 H2O + Oxidized thioredoxin in the cytosol. Hydrogen peroxide reductase (thioredoxin) (EC 1.11.1.16), encoded by WP_023274001.1 or (WP_023272467.1 and WP_023272611.1).

Thiamine metabolism
- H2O + Thiamin => 4-Amino-5-hydroxymethyl-2-methylpyrimidine + 4-Methyl-5-(2-hydroxyethyl)-thiazole + H+ in the cytosol. Thiaminase (EC 3.5.99.2), encoded by WP_023273134.1.

Tryptophan metabolism
- 2-Oxoglutarate + L-Tryptophan <=> L-Glutamate + Indolepyruvate in the cytosol. Tryptophan transaminase (EC 2.6.1.27), encoded by WP_023272379.1 or WP_023272493.1 or WP_023273900.1 or WP_051353561.1.